# Cell cycle organisation > organelle division > plastid division > FtsZ prokaryotic-tubulin filaments

Organism: Chenopodium quinoa
Source: MapMan bin assignment (PLAZA 5.0)

Cell cycle organisation > organelle division > plastid division > FtsZ prokaryotic-tubulin filaments > component FtsZ1 (2):
- LOC110720862 (cell division protein FtsZ homolog 1, chloroplastic-like)
- AUR62015903

Cell cycle organisation > organelle division > plastid division > FtsZ prokaryotic-tubulin filaments > component FtsZ2 (2):
- AUR62028533
- LOC110729378 (cell division protein FtsZ homolog 2-1, chloroplastic-like)

Identifier: 13.6.1.1
Parent bin: Cell cycle organisation > organelle division > plastid division
Child terms with annotated genes: Cell cycle organisation > organelle division > plastid division > FtsZ prokaryotic-tubulin filaments > component FtsZ1 (2); Cell cycle organisation > organelle division > plastid division > FtsZ prokaryotic-tubulin filaments > component FtsZ2 (2)
